Threonine biosynthesis in Sideroxyarcus emersonii MIZ01

Genome GCF_021654335.1 (Betaproteobacteria); 2 of 3 orthologous groups present.

- SrkA, Homoserine kinase (COG2334; EC 2.7.1.39): L6418_RS10135 (WP_237246803.1, 330 aa), L6418_RS12610 (WP_237247274.1, 313 aa)
- ThrC, Threonine synthase (COG0498; EC 4.2.3.1): L6418_RS09630 (WP_237246707.1, 477 aa)
Not found in this genome: ThrB (COG0083)
